# Pantothenate and CoA biosynthesis - Gloeocapsopsis dulcis
KEGG pathway gdu00770
Organism: Gloeocapsopsis dulcis (Prokaryotes > Bacteria > Cyanobacteriota > Gloeocapsopsis)
Derived from the reference map by orthology, which does not show that the pathway is active here.
Class: Metabolism > Metabolism of cofactors and vitamins

## Pantothenate biosynthesis, valine/L-aspartate => pantothenate (module M00119, complete in this genome)
1) L-Valine <=> 3-Methyl-2-oxobutanoic acid. L-Valine + 2-Oxoglutarate <=> 3-Methyl-2-oxobutanoic acid + L-Glutamate (R01214, EC 2.6.1.42). Catalysed by branched-chain amino acid aminotransferase: P0S91_12635.
2) 3-Methyl-2-oxobutanoic acid => 2-Dehydropantoate. 5,10-Methylenetetrahydrofolate + 3-Methyl-2-oxobutanoic acid + H2O <=> Tetrahydrofolate + 2-Dehydropantoate (R01226, EC 2.1.2.11). Catalysed by 3-methyl-2-oxobutanoate hydroxymethyltransferase: panB (P0S91_13350).
3) 2-Dehydropantoate <=> (R)-Pantoate. (R)-Pantoate + NADP+ <=> 2-Dehydropantoate + NADPH + H+ (R02472, EC 1.1.1.169). Catalysed by 2-dehydropantoate 2-reductase: P0S91_07745.
4) New starting compound: L-Aspartate => beta-Alanine. L-Aspartate <=> beta-Alanine + CO2 (R00489, EC 4.1.1.11). Catalysed by aspartate 1-decarboxylase: P0S91_17295.
5) (R)-Pantoate + beta-Alanine => Pantothenate. ATP + (R)-Pantoate + beta-Alanine <=> AMP + Diphosphate + Pantothenate (R02473, EC 6.3.2.1). Catalysed by pantoate ligase / CMP/dCMP kinase: P0S91_17985.

## Coenzyme A biosynthesis, pantothenate => CoA (module M00120, complete in this genome)
1) Pantothenate => D-4'-Phosphopantothenate. ATP + Pantothenate <=> ADP + D-4'-Phosphopantothenate (R03018, EC 2.7.1.33). Catalysed by type III pantothenate kinase: P0S91_16260.
2) D-4'-Phosphopantothenate => (R)-4'-Phosphopantothenoyl-L-cysteine. CTP + D-4'-Phosphopantothenate + L-Cysteine <=> CMP + Diphosphate + (R)-4'-Phosphopantothenoyl-L-cysteine (R04231, EC 6.3.2.5). Catalysed by phosphopantothenoylcysteine decarboxylase / phosphopantothenate---cysteine ligase: coaBC (P0S91_04755).
3) (R)-4'-Phosphopantothenoyl-L-cysteine => Pantetheine 4'-phosphate. (R)-4'-Phosphopantothenoyl-L-cysteine <=> Pantetheine 4'-phosphate + CO2 (R03269, EC 4.1.1.36). Catalysed by phosphopantothenoylcysteine decarboxylase / phosphopantothenate---cysteine ligase: coaBC.
4) Pantetheine 4'-phosphate <=> Dephospho-CoA. ATP + Pantetheine 4'-phosphate <=> Diphosphate + Dephospho-CoA (R03035, EC 2.7.7.3). Catalysed by pantetheine-phosphate adenylyltransferase: coaD (P0S91_15140).
5) Dephospho-CoA => CoA. ATP + Dephospho-CoA <=> ADP + CoA (R00130, EC 2.7.1.24). Catalysed by dephospho-CoA kinase: coaE (P0S91_08140).

## Further reactions
* 3-Aminopropanal => beta-Alanine. 3-Aminopropanal + NAD+ + H2O <=> beta-Alanine + NADH + H+ (R00904, EC 1.2.1.3). Catalysed by aldehyde dehydrogenase (NAD+): P0S91_11260.
* CoA + Apo-[acyl-carrier protein] => Acyl-carrier protein + Adenosine 3',5'-bisphosphate. CoA + Apo-[acyl-carrier protein] <=> Adenosine 3',5'-bisphosphate + Acyl-carrier protein (R01625, EC 2.7.8.7, 2.7.8.-). Catalysed by holo-[acyl-carrier protein] synthase: acpS (P0S91_20905); 4'-phosphopantetheinyl transferase: P0S91_08820.
* Pyruvate => (S)-2-Acetolactate. (S)-2-Acetolactate + CO2 <=> 2 Pyruvate (R00226, EC 2.2.1.6). Catalysed by acetolactate synthase I/II/III large subunit: P0S91_02855, ilvB (P0S91_04830); acetolactate synthase I/III small subunit: ilvN (P0S91_05880).
* (S)-2-Acetolactate => (R)-2,3-Dihydroxy-3-methylbutanoate. (R)-2,3-Dihydroxy-3-methylbutanoate + NADP+ <=> (S)-2-Acetolactate + NADPH + H+ (R04439, EC 1.1.1.86). Catalysed by ketol-acid reductoisomerase: ilvC (P0S91_00180).
* (R)-2,3-Dihydroxy-3-methylbutanoate => 3-Methyl-2-oxobutanoic acid. (R)-2,3-Dihydroxy-3-methylbutanoate <=> 3-Methyl-2-oxobutanoic acid + H2O (R04441, EC 4.2.1.9). Catalysed by dihydroxy-acid dehydratase: ilvD (P0S91_14630), ilvD (P0S91_16955).
* 5,6-Dihydrouracil => 3-Ureidopropionate. 5,6-Dihydrouracil + H2O <=> 3-Ureidopropionate (R02269, EC 3.5.2.2). Catalysed by dihydropyrimidinase: hydA (P0S91_00800).
* 3-Ureidopropionate => beta-Alanine. 3-Ureidopropionate + H2O <=> beta-Alanine + CO2 + Ammonia (R00905, EC 3.5.1.6). Catalysed by beta-ureidopropionase / N-carbamoyl-L-amino-acid hydrolase: P0S91_24405.
* Pantetheine => Pantetheine 4'-phosphate. ATP + Pantetheine <=> ADP + Pantetheine 4'-phosphate (R02971, EC 2.7.1.33). Catalysed by type III pantothenate kinase: P0S91_16260.
* N-((R)-Pantothenoyl)-L-cysteine => (R)-4'-Phosphopantothenoyl-L-cysteine. ATP + N-((R)-Pantothenoyl)-L-cysteine <=> ADP + (R)-4'-Phosphopantothenoyl-L-cysteine (R04391, EC 2.7.1.33). Catalysed by type III pantothenate kinase: P0S91_16260.

## Compounds on the reference map, across all species
CoA; Pyruvate; L-Aspartate; Adenosine 3',5'-bisphosphate; L-Cysteine; beta-Alanine; Uracil; 3-Methyl-2-oxobutanoic acid; L-Valine; Acyl-carrier protein; 5,6-Dihydrouracil; (R)-Pantoate; Spermine; Pantetheine; Pantothenate; Dephospho-CoA; 2-Dehydropantoate; (R)-4-Dehydropantoate; (R)-3,3-Dimethylmalate; Pantetheine 4'-phosphate; 3-Ureidopropionate; D-4'-Phosphopantothenate; Apo-[acyl-carrier protein]; N-((R)-Pantothenoyl)-L-cysteine; (R)-2,3-Dihydroxy-3-methylbutanoate; (R)-4'-Phosphopantothenoyl-L-cysteine; 3-Aminopropanal; Pantothenol; (S)-2-Acetolactate; (R)-4-Phosphopantoate

## Modules complete in this genome
* Valine/isoleucine biosynthesis, pyruvate => valine / 2-oxobutanoate => isoleucine (M00019)
* Pantothenate biosynthesis, valine/L-aspartate => pantothenate (M00119)
* Coenzyme A biosynthesis, pantothenate => CoA (M00120)

## Related pathways
* Glycolysis / Gluconeogenesis; Pyrimidine metabolism; Alanine, aspartate and glutamate metabolism; Cysteine and methionine metabolism; Arginine and proline metabolism; beta-Alanine metabolism; Propanoate metabolism
